One subsystem of EMBL GEMs Rhodovulum sulfidophilum DSM 1374, a genome-scale metabolic model of Rhodovulum sulfidophilum DSM 1374: 16 reactions and 16 genes.
The model file names no subsystems; reactions are grouped by the subsystem or pathway that their identifiers have in BiGG, VMH, KEGG or MetaCyc, so a group may be only a fragment of its pathway.

- ATP + Alpha-D-Ribose 5-phosphate <=> AMP + H+ + 5-Phospho-alpha-D-ribose 1-diphosphate in the cytosol. Phosphoribosylpyrophosphate synthetase (EC 2.7.6.1), encoded by A6W98_RS06060 [WP_042459148_1].
- ATP + 5-Phospho-alpha-D-ribose 1-diphosphate => Diphosphate + 1-(5-Phosphoribosyl)-ATP in the cytosol. ATP phosphoribosyltransferase (EC 2.4.2.17), encoded by hisG [WP_042464102_1].
- H2O + 1-(5-Phosphoribosyl)-ATP => H+ + Diphosphate + 1-(5-Phosphoribosyl)-AMP in the cytosol. Phosphoribosyl-ATP pyrophosphatase (EC 3.6.1.31), encoded by hisI [WP_042462036_1] or A6W98_RS15715 [WP_042463029_1].
- H2O + 1-(5-Phosphoribosyl)-AMP => 1-(5-Phosphoribosyl)-5-[(5-phosphoribosylamino)methylideneamino]imidazole-4-carboxamide in the cytosol. Phosphoribosyl-AMP cyclohydrolase (EC 3.5.4.19), encoded by hisI [WP_042462036_1] or A6W98_RS15715 [WP_042463029_1].
- 1-(5-Phosphoribosyl)-5-[(5-phosphoribosylamino)methylideneamino]imidazole-4-carboxamide <=> 5-[(5-phospho-1-deoxyribulos-1-ylamino)methylideneamino]-1-(5-phosphoribosyl)imidazole-4-carboxamide in the cytosol. 1-(5-phosphoribosyl)-5-[(5-phosphoribosylamino)methylideneamino)imidazole-4-carboxamide isomerase (EC 5.3.1.16), encoded by hisA [WP_042463033_1].
- L-Glutamine + 5-[(5-phospho-1-deoxyribulos-1-ylamino)methylideneamino]-1-(5-phosphoribosyl)imidazole-4-carboxamide => 5-Amino-1-(5-Phospho-D-ribosyl)imidazole-4-carboxamide + D-erythro-1-(Imidazol-4-yl)glycerol 3-phosphate + L-Glutamate + H+ in the cytosol. Imidazole-glycerol-3-phosphate synthase (EC 4.1.3.-), encoded by hisF [WP_042463031_1] or (hisH [WP_042461601_1] and hisF [WP_042463031_1]).
- D-erythro-1-(Imidazol-4-yl)glycerol 3-phosphate => H2O + 3-(Imidazol-4-yl)-2-oxopropyl phosphate in the cytosol. Imidazoleglycerol-phosphate dehydratase (EC 4.2.1.19), encoded by hisB [WP_042461604_1].
- L-Glutamate + 3-(Imidazol-4-yl)-2-oxopropyl phosphate => 2-Oxoglutarate + L-Histidinol phosphate in the cytosol. Histidinol-phosphate transaminase (EC 2.6.1.9), encoded by hisC [WP_042459352_1].
- H2O + L-Histidinol phosphate => L-Histidinol + Phosphate in the cytosol. Histidinol-phosphatase (EC 3.1.3.15), encoded by A6W98_RS11330 [WP_042461580_1].
- H2O + L-Histidinol + 2 NAD+ => 3 H+ + L-Histidine + 2 NADH in the cytosol. Histidinol dehydrogenase (EC 1.1.1.23), encoded by hisD [WP_042458078_1] or hisD [WP_042465567_1].
- L-Histidine => Ammonium + Urocanate in the cytosol. Histidase r (EC 4.3.1.3), encoded by WP_042463123.1.
- H2O + Urocanate => 4-Imidazolone-5-propanoate in the cytosol. Urocanase (EC 4.2.1.49), encoded by hutU [WP_042463133_1].
- H2O + 4-Imidazolone-5-propanoate => H+ + N-Formimidoyl-L-glutamate in the cytosol. Imidazolonepropionase (EC 3.5.2.7), encoded by hutI [WP_042463120_1].
- H+ + H2O + N-Formimidoyl-L-glutamate => L-Glutamate + Formamide in the cytosol. Formimidoylglutamase (EC 3.5.3.8), no gene assigned.
- 2 H+ + H2O + N-Formimidoyl-L-glutamate => Ammonia + N-Formyl-L-glutamate in the cytosol. FORGLUIH (EC 3.5.3.13), encoded by A6W98_RS15950 [WP_042463117_1].
- H2O + N-Formyl-L-glutamate => Formate + L-Glutamate + 2 H+ in the cytosol. N-Formyl-L-glutamate amidohydrolase (EC 3.5.1.68), encoded by hutG [WP_042463125_1].

Genes: hisG, A6W98_RS15950, WP_042463123.1, hisD, A6W98_RS11330, hisC, hisF, hisH, hisB, hutI, hutG, hisI, A6W98_RS15715, hisA, A6W98_RS06060, hutU

Subsystem: Histidine metabolism